A KEGG organism pathway
Organism: Sphingomonas cannabina (Prokaryotes > Bacteria > Alphaproteobacteria > Sphingomonas)
The steps and any description are KEGG's general ones. This genome's genes are matched to them by orthology.

## Reaction sequence 1
1) Acetyl-CoA + Oxaloacetate <=> Citrate. Citrate + CoA <=> Acetyl-CoA + H2O + Oxaloacetate (R00351, EC 2.3.3.1). Catalysed by citrate synthase: LZK98_10520.
2) Citrate <=> cis-Aconitate. Citrate <=> cis-Aconitate + H2O (R01325, EC 4.2.1.3). Catalysed by aconitate hydratase: acnA (LZK98_05370).
3) cis-Aconitate <=> Isocitrate. Isocitrate <=> cis-Aconitate + H2O (R01900, EC 4.2.1.3). Catalysed by aconitate hydratase: acnA.
4) Isocitrate => Glyoxylate. Isocitrate <=> Succinate + Glyoxylate (R00479, EC 4.1.3.1). Catalysed by isocitrate/methylisocitrate lyase: aceA (LZK98_07220).
5) Acetyl-CoA + Glyoxylate <=> (S)-Malate. (S)-Malate + CoA <=> Acetyl-CoA + H2O + Glyoxylate (R00472, EC 2.3.3.9). Catalysed by malate synthase: LZK98_03835.
6) (S)-Malate <=> Oxaloacetate. (S)-Malate + NAD+ <=> Oxaloacetate + NADH + H+ (R00342, EC 1.1.1.37). Catalysed by malate dehydrogenase: mdh (LZK98_03035).

## Reaction sequence 2
1) Propanoyl-CoA => (S)-Methylmalonyl-CoA. ATP + Propanoyl-CoA + HCO3- <=> ADP + Orthophosphate + (S)-Methylmalonyl-CoA (R01859, EC 6.4.1.3). Catalysed by propionyl-CoA carboxylase alpha subunit: LZK98_18395; propionyl-CoA carboxylase beta subunit: LZK98_18420.
2) (S)-Methylmalonyl-CoA => (R)-Methylmalonyl-CoA. (R)-Methylmalonyl-CoA <=> (S)-Methylmalonyl-CoA (R02765, EC 5.1.99.1). Catalysed by methylmalonyl-CoA/ethylmalonyl-CoA epimerase: mce (LZK98_18410).
3) (R)-Methylmalonyl-CoA <=> Succinyl-CoA (R00833, EC 5.4.99.2). Catalysed by methylmalonyl-CoA mutase: scpA (LZK98_18405).

## Further reactions
- Acetyl-CoA => Acetoacetyl-CoA. 2 Acetyl-CoA <=> CoA + Acetoacetyl-CoA (R00238, EC 2.3.1.9). Catalysed by acetyl-CoA C-acetyltransferase: LZK98_07085, LZK98_08035, LZK98_14560.
- Acetoacetyl-CoA => (R)-3-Hydroxybutanoyl-CoA. (R)-3-Hydroxybutanoyl-CoA + NADP+ <=> Acetoacetyl-CoA + NADPH + H+ (R01977, EC 1.1.1.36). Catalysed by acetoacetyl-CoA reductase: phbB (LZK98_19460).
- (2S)-Ethylmalonyl-CoA <=> (2R)-Ethylmalonyl-CoA (R09979, EC 5.1.99.1). Catalysed by methylmalonyl-CoA/ethylmalonyl-CoA epimerase: mce.
- 2-Phosphoglycolate => Glycolate. 2-Phosphoglycolate + H2O <=> Glycolate + Orthophosphate (R01334, EC 3.1.3.18). Catalysed by phosphoglycolate phosphatase: LZK98_06960, LZK98_07765, LZK98_08435.
- Glycolate + Oxygen <=> Glyoxylate + Hydrogen peroxide (R00475, EC 1.1.3.15). Catalysed by glycolate dehydrogenase FAD-linked subunit: LZK98_19740; glycolate dehydrogenase FAD-binding subunit: LZK98_19735; glycolate dehydrogenase iron-sulfur subunit: glcF (LZK98_19730).
- Glycine => L-Serine. 5,10-Methylenetetrahydrofolate + Glycine + H2O <=> Tetrahydrofolate + L-Serine (R00945, EC 2.1.2.1). Catalysed by glycine hydroxymethyltransferase: LZK98_04290.
- Hydroxypyruvate => D-Glycerate. D-Glycerate + NAD+ <=> Hydroxypyruvate + NADH + H+ (R01388, EC 1.1.1.26). Catalysed by glyoxylate reductase: LZK98_14580.
- Glycine => Ammonia. Glycine + Tetrahydrofolate + NAD+ <=> 5,10-Methylenetetrahydrofolate + Ammonia + CO2 + NADH + H+ (R01221, EC 1.4.1.27). Catalysed by glycine cleavage system P protein (glycine dehydrogenase) subunit 1: gcvPA (LZK98_02000); glycine cleavage system P protein (glycine dehydrogenase) subunit 2: gcvPB (LZK98_01995); dihydrolipoyl dehydrogenase: lpdA (LZK98_03060), lpdA (LZK98_18230); glycine cleavage system T protein (aminomethyltransferase): gcvT (LZK98_02010); glycine cleavage system H protein: gcvH (LZK98_02005).
- Glycolate => Glyoxylate. Glycolate + Acceptor <=> Glyoxylate + Reduced acceptor (R00476, EC 1.1.99.14). Catalysed by glycolate dehydrogenase FAD-linked subunit: LZK98_19740; glycolate dehydrogenase FAD-binding subunit: LZK98_19735; glycolate dehydrogenase iron-sulfur subunit: glcF.
- Glycolate <=> Glyoxylate. Glycolate + NAD+ <=> Glyoxylate + NADH + H+ (R00717, EC 1.1.1.26). Catalysed by glyoxylate reductase: LZK98_14580.
- L-Glutamate => L-Glutamine. ATP + L-Glutamate + Ammonia <=> ADP + Orthophosphate + L-Glutamine (R00253, EC 6.3.1.2). Catalysed by glutamine synthetase: glnA (LZK98_07920).
- Hydroxypyruvate <=> 2-Hydroxy-3-oxopropanoate (R01394, EC 5.3.1.22). Catalysed by hydroxypyruvate isomerase: LZK98_07335.
- D-Glycerate <=> 2-Hydroxy-3-oxopropanoate. D-Glycerate + NAD+ <=> 2-Hydroxy-3-oxopropanoate + NADH + H+ (R01745, EC 1.1.1.60). Catalysed by 2-hydroxy-3-oxopropionate reductase: LZK98_18325.
- D-Glycerate <=> 2-Hydroxy-3-oxopropanoate. D-Glycerate + NADP+ <=> 2-Hydroxy-3-oxopropanoate + NADPH + H+ (R01747, EC 1.1.1.60). Catalysed by 2-hydroxy-3-oxopropionate reductase: LZK98_18325.
- Acetate => Acetyl-CoA. ATP + Acetate + CoA <=> AMP + Diphosphate + Acetyl-CoA (R00235, EC 6.2.1.1). Catalysed by acetyl-CoA synthetase: acs (LZK98_19870).
- 4-Hydroxy-2-oxoglutarate <=> Pyruvate + Glyoxylate (R00470, EC 4.1.3.42). Catalysed by 2-dehydro-3-deoxyphosphogluconate aldolase / (4S)-4-hydroxy-2-oxoglutarate aldolase: eda (LZK98_10850).
- N-Formylderivatives => Formate. N-Formyl-L-glutamate + H2O <=> Formate + L-Glutamate (R00525, EC 3.5.1.68). Catalysed by N-formylglutamate deformylase: hutG (LZK98_14920).

This pathway is Glyoxylate and dicarboxylate metabolism - Sphingomonas cannabina.
KEGG pathway scab00630
Class: Metabolism > Carbohydrate metabolism

## Modules complete in this genome
- Glyoxylate cycle (M00012)
- Propanoyl-CoA metabolism, propanoyl-CoA => succinyl-CoA (M00741)
- Glycine cleavage system (M00621)
